# Valine, leucine and isoleucine biosynthesis - Radiobacillus deserti
KEGG pathway aqt00290
Organism: Radiobacillus deserti (Prokaryotes > Bacteria > Bacilli > Radiobacillus)
Projected from a reference pathway through KEGG orthologs, so not all of it need apply to this organism.
Class: Metabolism > Amino acid metabolism

Valine/isoleucine biosynthesis, pyruvate => valine / 2-oxobutanoate => isoleucine (module M00019, complete in this genome)
1) Pyruvate => (S)-2-Acetolactate. (S)-2-Acetolactate + CO2 <=> 2 Pyruvate (R00226, EC 2.2.1.6). Catalysed by acetolactate synthase I/II/III large subunit: FN924_04310, ilvB (FN924_07335); acetolactate synthase I/III small subunit: ilvN (FN924_07330).
2) (S)-2-Acetolactate <=> 3-Hydroxy-3-methyl-2-oxobutanoic acid (R05071, EC 1.1.1.86). Catalysed by ketol-acid reductoisomerase: ilvC (FN924_07325).
3) 3-Hydroxy-3-methyl-2-oxobutanoic acid <=> (R)-2,3-Dihydroxy-3-methylbutanoate. (R)-2,3-Dihydroxy-3-methylbutanoate + NADP+ <=> 3-Hydroxy-3-methyl-2-oxobutanoic acid + NADPH + H+ (R04440, EC 1.1.1.86). Catalysed by ketol-acid reductoisomerase: ilvC.
- Alternative to steps 2-3: (S)-2-Acetolactate => (R)-2,3-Dihydroxy-3-methylbutanoate. (R)-2,3-Dihydroxy-3-methylbutanoate + NADP+ <=> (S)-2-Acetolactate + NADPH + H+ (R04439, EC 1.1.1.86). Catalysed by ketol-acid reductoisomerase: ilvC.
4) (R)-2,3-Dihydroxy-3-methylbutanoate => 3-Methyl-2-oxobutanoic acid. (R)-2,3-Dihydroxy-3-methylbutanoate <=> 3-Methyl-2-oxobutanoic acid + H2O (R04441, EC 4.2.1.9). Catalysed by dihydroxy-acid dehydratase: ilvD (FN924_07340).
5) 3-Methyl-2-oxobutanoic acid => L-Valine. L-Valine + 2-Oxoglutarate <=> 3-Methyl-2-oxobutanoic acid + L-Glutamate (R01214, EC 2.6.1.42). Catalysed by branched-chain amino acid aminotransferase: FN924_09140, ilvE (FN924_07345).
6) New starting compound: 2-Oxobutanoate => (S)-2-Aceto-2-hydroxybutanoate. Pyruvate + 2-Oxobutanoate <=> (S)-2-Aceto-2-hydroxybutanoate + CO2 (R08648, EC 2.2.1.6). Catalysed by acetolactate synthase I/II/III large subunit: FN924_04310, ilvB; acetolactate synthase I/III small subunit: ilvN.
7) (S)-2-Aceto-2-hydroxybutanoate <=> (R)-3-Hydroxy-3-methyl-2-oxopentanoate (R05069, EC 1.1.1.86). Catalysed by ketol-acid reductoisomerase: ilvC.
8) (R)-3-Hydroxy-3-methyl-2-oxopentanoate <=> (R)-2,3-Dihydroxy-3-methylpentanoate. (R)-2,3-Dihydroxy-3-methylpentanoate + NADP+ <=> (R)-3-Hydroxy-3-methyl-2-oxopentanoate + NADPH + H+ (R05068, EC 1.1.1.86). Catalysed by ketol-acid reductoisomerase: ilvC.
9) (R)-2,3-Dihydroxy-3-methylpentanoate => (S)-3-Methyl-2-oxopentanoic acid. (R)-2,3-Dihydroxy-3-methylpentanoate <=> (S)-3-Methyl-2-oxopentanoic acid + H2O (R05070, EC 4.2.1.9). Catalysed by dihydroxy-acid dehydratase: ilvD.
10) (S)-3-Methyl-2-oxopentanoic acid => L-Isoleucine. L-Isoleucine + 2-Oxoglutarate <=> (S)-3-Methyl-2-oxopentanoic acid + L-Glutamate (R02199, EC 2.6.1.42). Catalysed by branched-chain amino acid aminotransferase: FN924_09140, ilvE.

Leucine biosynthesis, 2-oxoisovalerate => 2-oxoisocaproate (module M00432, complete in this genome)
1) 3-Methyl-2-oxobutanoic acid + Acetyl-CoA => alpha-Isopropylmalate. alpha-Isopropylmalate + CoA <=> Acetyl-CoA + 3-Methyl-2-oxobutanoic acid + H2O (R01213, EC 2.3.3.13). Catalysed by 2-isopropylmalate synthase: FN924_07320.
2) alpha-Isopropylmalate <=> (2R,3S)-3-Isopropylmalate. alpha-Isopropylmalate <=> 2-Isopropylmaleate + H2O (R03968, EC 4.2.1.33). Catalysed by 3-isopropylmalate/(R)-2-methylmalate dehydratase large subunit: leuC (FN924_07310); 3-isopropylmalate/(R)-2-methylmalate dehydratase small subunit: leuD (FN924_07305). Then: (2R,3S)-3-Isopropylmalate <=> 2-Isopropylmaleate + H2O (R04001, EC 4.2.1.33). Catalysed by 3-isopropylmalate/(R)-2-methylmalate dehydratase large subunit: leuC; 3-isopropylmalate/(R)-2-methylmalate dehydratase small subunit: leuD.
3) (2R,3S)-3-Isopropylmalate => 4-Methyl-2-oxopentanoate. (2R,3S)-3-Isopropylmalate + NAD+ <=> (2S)-2-Isopropyl-3-oxosuccinate + NADH + H+ (R04426, EC 1.1.1.85). Catalysed by 3-isopropylmalate dehydrogenase: leuB (FN924_07315). Then: 4-Methyl-2-oxopentanoate + CO2 <=> (2S)-2-Isopropyl-3-oxosuccinate (R01652). Non-enzymatic.

Isoleucine biosynthesis, pyruvate => 2-oxobutanoate (module M00535, partly present)
1) Pyruvate => (R)-2-Methylmalate. Reaction R07399. No gene is listed for this step.
2) (R)-2-Methylmalate => 2-Methylmaleate. (R)-2-Methylmalate <=> 2-Methylmaleate + H2O (R03896, EC 4.2.1.35). Catalysed by 3-isopropylmalate/(R)-2-methylmalate dehydratase large subunit: leuC; 3-isopropylmalate/(R)-2-methylmalate dehydratase small subunit: leuD.
3) 2-Methylmaleate => D-erythro-3-Methylmalate. 2-Methylmaleate + H2O <=> D-erythro-3-Methylmalate (R03898, EC 4.2.1.35). Catalysed by 3-isopropylmalate/(R)-2-methylmalate dehydratase large subunit: leuC; 3-isopropylmalate/(R)-2-methylmalate dehydratase small subunit: leuD.
4) D-erythro-3-Methylmalate => 2-Oxobutanoate. 2-Oxobutanoate + CO2 + NADH + H+ <=> D-erythro-3-Methylmalate + NAD+ (R00994, EC 1.1.1.85). Catalysed by 3-isopropylmalate dehydrogenase: leuB.

Further reactions
- L-Threonine => 2-Oxobutanoate. L-Threonine <=> 2-Oxobutanoate + Ammonia (R00996, EC 4.3.1.19). Catalysed by threonine dehydratase: ilvA (FN924_09220).
- 3-Methyl-2-oxobutanoic acid => L-Valine. L-Valine + H2O + NAD+ <=> 3-Methyl-2-oxobutanoic acid + Ammonia + NADH + H+ (R01434, EC 1.4.1.9). Catalysed by leucine dehydrogenase: FN924_10325.
- (S)-3-Methyl-2-oxopentanoic acid => L-Isoleucine. L-Isoleucine + NAD+ + H2O <=> (S)-3-Methyl-2-oxopentanoic acid + Ammonia + NADH + H+ (R02196, EC 1.4.1.9). Catalysed by leucine dehydrogenase: FN924_10325.
- L-Leucine <=> 4-Methyl-2-oxopentanoate. L-Leucine + H2O + NAD+ <=> 4-Methyl-2-oxopentanoate + Ammonia + NADH + H+ (R01088, EC 1.4.1.9). Catalysed by leucine dehydrogenase: FN924_10325.
- L-Leucine <=> 4-Methyl-2-oxopentanoate. L-Leucine + 2-Oxoglutarate <=> 4-Methyl-2-oxopentanoate + L-Glutamate (R01090, EC 2.6.1.42). Catalysed by branched-chain amino acid aminotransferase: FN924_09140, ilvE.

Modules complete in this genome
- Valine/isoleucine biosynthesis, pyruvate => valine / 2-oxobutanoate => isoleucine (M00019)
- Isoleucine biosynthesis, threonine => 2-oxobutanoate => isoleucine (M00570)
- Leucine biosynthesis, 2-oxoisovalerate => 2-oxoisocaproate (M00432)
